Organism: Streptomyces laurentii. Proteins placed by automatic annotation (unreviewed entries).

Sub-pathway: L-tryptophan from chorismate
Step 1 of 5: anthranilate synthase (EC 4.1.3.27). Genes: trpE (SLA_1629, A0A160NVB3)
  chorismate + L-glutamine = anthranilate + pyruvate + L-glutamate + H(+) [RHEA:21732]
Step 2 of 5: anthranilate phosphoribosyltransferase (EC 2.4.2.18). Genes: trpD (SLA_1736, A0A160NX18)
  N-(5-phospho-beta-D-ribosyl)anthranilate + diphosphate = 5-phospho-alpha-D-ribose 1-diphosphate + anthranilate [RHEA:11768]
Step 3 of 5: phosphoribosylanthranilate isomerase (EC 5.3.1.24). Genes: trpF (SLA_6095, A0A160P6M3)
  N-(5-phospho-beta-D-ribosyl)anthranilate = 1-(2-carboxyphenylamino)-1-deoxy-D-ribulose 5-phosphate [RHEA:21540]
Step 3 of 5: phosphoribosylanthranilate isomerase (EC 5.3.1.24); 1-(5-phosphoribosyl)-5-[(5-phosphoribosylamino)methylideneamino]imidazole-4-carboxamide isomerase (EC 5.3.1.16). Genes: priA (SLA_1636, A0A160NWT7)
  N-(5-phospho-beta-D-ribosyl)anthranilate = 1-(2-carboxyphenylamino)-1-deoxy-D-ribulose 5-phosphate [RHEA:21540]
  1-(5-phospho-beta-D-ribosyl)-5-[(5-phospho-beta-D-ribosylamino)methylideneamino]imidazole-4-carboxamide = 5-[(5-phospho-1-deoxy-D-ribulos-1-ylimino)methylamino]-1-(5-phospho-beta-D-ribosyl)imidazole-4-carboxamide [RHEA:15469]
Step 4 of 5: indole-3-glycerol-phosphate synthase (EC 4.1.1.48). Genes: trpC (SLA_1624, A0A161JH43)
  1-(2-carboxyphenylamino)-1-deoxy-D-ribulose 5-phosphate + H(+) = (1S,2R)-1-C-(indol-3-yl)glycerol 3-phosphate + CO2 + H2O [RHEA:23476]
Step 5 of 5: tryptophan synthase (EC 4.2.1.20). Genes: trpA (SLA_1621, A0A160NVB4), trpB (SLA_1622, A0A160NXP0)
  (1S,2R)-1-C-(indol-3-yl)glycerol 3-phosphate + L-serine = D-glyceraldehyde 3-phosphate + L-tryptophan + H2O [RHEA:10532]

Pathway: L-tryptophan biosynthesis (amino-acid biosynthesis) in Streptomyces laurentii.
